One subsystem of AGORA2 Gorillibacterium timonense CSUR P2011, a genome-scale metabolic model of Gorillibacterium timonense CSUR P2011, version 2.01: 55 reactions and 7 genes.
Reactions are grouped by the subsystem they have in other AGORA2 strains.

1. 12-methyl-3-hydroxy-tetra-decanoyl-ACP hydro-lyase, EC 4.2.1.59
   12-methyl-3-hydroxy-tetra-decanoyl-ACP → 12-methyl-trans-tetra-dec-2-enoyl-ACP + H2O  (cytoplasm)
   Genes: BN2684_RS01125
   MetaNetX MNXR27651

2. 13-methyl-3-hydroxy-tetra-decanoyl-ACP hydro-lyase, EC 4.2.1.59
   13-methyl-3-hydroxy-tetra-decanoyl-ACP → 13-methyl-trans-tetra-dec-2-enoyl-ACP + H2O  (cytoplasm)
   Genes: BN2684_RS01125
   MetaNetX MNXR27676

3. 3-hydroxyacyl-[acyl-carrier-protein] dehydratase (n-C14:1), EC 4.2.1.59
   (R)-3-hydroxy-cis-myristol-7-eoyl-[acyl-carrier protein] → H2O + trans-3-cis-7-myristoleoyl-[acyl-carrier protein]  (cytoplasm)
   Genes: BN2684_RS01125

4. 3-hydroxyacyl-[acyl-carrier-protein] dehydratase (n-C18:1), EC 4.2.1.59
   (R)-3-hydroxy-cis-vacc-11-enoyl-[acyl-carrier protein] → H2O + trans-3-cis-11-vacceoyl-[acyl-carrier protein]  (cytoplasm)
   Genes: BN2684_RS01125

5. 6-methyl-3-hydroxy-octanoyl-ACP hydro-lyase, EC 4.2.1.59
   6-methyl-3-hydroxy-octanoyl-ACP → 6-methyl-trans-oct-2-enoyl-ACP + H2O  (cytoplasm)
   Genes: BN2684_RS01125
   MetaNetX MNXR27639

6. 7-methyl-3-hydroxy-octanoyl-ACP hydro-lyase, EC 4.2.1.59
   7-methyl-3-hydroxy-octanoyl-ACP → 7-methyl-trans-oct-2-enoyl-ACP + H2O  (cytoplasm)
   Genes: BN2684_RS01125
   MetaNetX MNXR27664

7. 9-methyl-3-hydroxy-decanoyl-ACP hydro-lyase, EC 4.2.1.59
   9-methyl-3-hydroxy-decanoyl-ACP → 9-methyl-trans-dec-2-enoyl-ACP + H2O  (cytoplasm)
   Genes: BN2684_RS01125
   MetaNetX MNXR27668

8. enoyl-[acyl-carrier-protein] reductase (NADH) (n-C10:0), EC 1.3.1.9
   H+ + NADH + trans-Dec-2-enoyl-[acyl-carrier protein] → Decanoyl-ACP (n-C10:0ACP) + NAD+  (cytoplasm)
   Genes: BN2684_RS19625
   MetaNetX MNXR68768

9. 3-oxoacyl-[acyl-carrier-protein] synthase (n-C12:0), EC 2.3.1.41
   Decanoyl-ACP (n-C10:0ACP) + H+ + Malonyl-[acyl-carrier protein] → 3-Oxododecanoyl-[acyl-carrier protein] + acyl carrier protein + CO2  (cytoplasm)
   Genes: BN2684_RS20115
   MetaNetX MNXR81381

10. 3-oxoacyl-[acyl-carrier-protein] reductase (n-C12:0), EC 1.1.1.100
   3-Oxododecanoyl-[acyl-carrier protein] + H+ + NADPH ⇌ (R)-3-Hydroxydodecanoyl-[acyl-carrier protein] + NADP+  (cytoplasm)
   Genes: BN2684_RS20105
   MetaNetX MNXR68184

11. 3-hydroxyacyl-[acyl-carrier-protein] dehydratase (n-C12:0), EC 4.2.1.59
   (R)-3-Hydroxydodecanoyl-[acyl-carrier protein] → H2O + trans-Dodec-2-enoyl-[acyl-carrier protein]  (cytoplasm)
   Genes: BN2684_RS01125
   MetaNetX MNXR68168

12. enoyl-[acyl-carrier-protein] reductase (NADH) (n-C12:0), EC 1.3.1.9
   H+ + NADH + trans-Dodec-2-enoyl-[acyl-carrier protein] → Dodecanoyl-ACP (n-C12:0ACP) + NAD+  (cytoplasm)
   Genes: BN2684_RS19625
   MetaNetX MNXR68770

13. 3-oxoacyl-[acyl-carrier-protein] synthase (n-C14:0), EC 2.3.1.41
   Dodecanoyl-ACP (n-C12:0ACP) + H+ + Malonyl-[acyl-carrier protein] → 3-Oxotetradecanoyl-[acyl-carrier protein] + acyl carrier protein + CO2  (cytoplasm)
   Genes: BN2684_RS20115
   MetaNetX MNXR81382

14. 3-oxoacyl-[acyl-carrier-protein] reductase (n-C14:0), EC 1.1.1.100
   3-Oxotetradecanoyl-[acyl-carrier protein] + H+ + NADPH ⇌ (R)-3-Hydroxytetradecanoyl-[acyl-carrier protein] + NADP+  (cytoplasm)
   Genes: BN2684_RS20105
   MetaNetX MNXR68185

15. 3-hydroxyacyl-[acyl-carrier-protein] dehydratase (n-C14:0), EC 4.2.1.59
   (R)-3-Hydroxytetradecanoyl-[acyl-carrier protein] → H2O + trans-Tetradec-2-enoyl-[acyl-carrier protein]  (cytoplasm)
   Genes: BN2684_RS01125
   MetaNetX MNXR68170

16. enoyl-[acyl-carrier-protein] reductase (NADH) (n-C14:0), EC 1.3.1.9
   H+ + NADH + trans-Tetradec-2-enoyl-[acyl-carrier protein] → Myristoyl-ACP (n-C14:0ACP) + NAD+  (cytoplasm)
   Genes: BN2684_RS19625
   MetaNetX MNXR68773

17. 3-oxoacyl-[acyl-carrier-protein] synthase (n-C16:0), EC 2.3.1.41
   H+ + Malonyl-[acyl-carrier protein] + Myristoyl-ACP (n-C14:0ACP) → 3-Oxohexadecanoyl-[acyl-carrier protein] + acyl carrier protein + CO2  (cytoplasm)
   Genes: BN2684_RS20115
   MetaNetX MNXR81383

18. 3-oxoacyl-[acyl-carrier-protein] reductase (n-C16:0), EC 1.1.1.100
   3-Oxohexadecanoyl-[acyl-carrier protein] + H+ + NADPH ⇌ R-3-hydroxypalmitoyl-[acyl-carrier protein] + NADP+  (cytoplasm)
   Genes: BN2684_RS20105
   MetaNetX MNXR68186

19. acyl-[acyl-carrier-protein] synthetase  (n-C14:1), EC 6.2.1.20
   acyl carrier protein + ATP + tetradecenoate (n-C14:1) → AMP + Diphosphate + cis-tetradec-7-enoyl-[acyl-carrier protein] (n-C14:1)  (cytoplasm)
   Genes: BN2684_RS20110

20. acyl-[acyl-carrier-protein] synthetase  (n-C16:1)
   acyl carrier protein + ATP + Hexadecenoate (n-C16:1) → AMP + cis-hexadec-9-enoyl-[acyl-carrier protein] (n-C16:1) + Diphosphate  (cytoplasm)
   Genes: BN2684_RS20110

21. acyl-[acyl-carrier-protein] synthetase  (n-C12:0), EC 6.2.1.20
   acyl carrier protein + ATP + laurate → AMP + Dodecanoyl-ACP (n-C12:0ACP) + Diphosphate  (cytoplasm)
   Genes: BN2684_RS20110
   MetaNetX MNXR54932

22. acyl-[acyl-carrier-protein] synthetase  (n-C10:0), EC 6.2.1.20
   acyl carrier protein + ATP + Decanoate (n-C10:0) → AMP + Decanoyl-ACP (n-C10:0ACP) + Diphosphate  (cytoplasm)
   Genes: BN2684_RS20110

23. enoyl-[acyl-carrier-protein] reductase (NADH) (n-C16:0), EC 1.3.1.9
   H+ + NADH + trans-Hexadec-2-enoyl-[acyl-carrier protein] → NAD+ + Palmitoyl-ACP (n-C16:0ACP)  (cytoplasm)
   Genes: BN2684_RS19625
   MetaNetX MNXR74372

24. 3-oxoacyl-[acyl-carrier-protein] synthase (n-C18:0), EC 2.3.1.41
   H+ + Malonyl-[acyl-carrier protein] + Palmitoyl-ACP (n-C16:0ACP) → 3-Oxooctadecanoyl-[acyl-carrier protein] + acyl carrier protein + CO2  (cytoplasm)
   Genes: BN2684_RS20115
   MetaNetX MNXR79893

25. 3-oxoacyl-[acyl-carrier-protein] reductase (n-C18:0), EC 1.1.1.100
   3-Oxooctadecanoyl-[acyl-carrier protein] + H+ + NADPH ⇌ (R)-3-Hydroxyoctadecanoyl-[acyl-carrier protein] + NADP+  (cytoplasm)
   Genes: BN2684_RS20105
   MetaNetX MNXR27735

26. 3-hydroxyacyl-[acyl-carrier-protein] dehydratase (n-C18:0), EC 4.2.1.59
   (R)-3-Hydroxyoctadecanoyl-[acyl-carrier protein] → H2O + trans-octadec-2-enoyl-[acyl-carrier protein]  (cytoplasm)
   Genes: BN2684_RS01125
   MetaNetX MNXR27736

27. Fatty-Acid- Coenzyme A Ligase (Tetradecanoate), EC 6.2.1.3
   ATP + CoA + tetradecanoate (n-C14:0) → AMP + Diphosphate + Tetradecanoyl-CoA (n-C14:0CoA)  (cytoplasm)
   Genes: BN2684_RS11685

28. C160 Fatty Acid Activation, EC 6.2.1.3
   ATP + CoA + Hexadecanoate (n-C16:0) → AMP + Palmitoyl-CoA (n-C16:0CoA) + Diphosphate  (cytoplasm)
   Genes: BN2684_RS11685

29. Fatty-Acid- Coenzyme A Ligase (Hexadecenoate)
   ATP + CoA + Hexadecenoate (n-C16:1) ⇌ AMP + Hexadecenoyl-CoA (n-C16:1CoA) + Diphosphate  (cytoplasm)
   Genes: BN2684_RS11685
   MetaNetX MNXR99156

30. C180 Fatty Acid Activation, EC 6.2.1.3
   ATP + CoA + octadecanoate (n-C18:0) → AMP + Diphosphate + Stearoyl-CoA (n-C18:0CoA)  (cytoplasm)
   Genes: BN2684_RS11685

31. C181 Fatty Acid Activation, EC 6.2.1.3
   ATP + CoA + octadecenoate (n-C18:1) → AMP + Octadecenoyl-CoA (n-C18:1CoA) + Diphosphate  (cytoplasm)
   Genes: BN2684_RS11685

32. fatty-acid--CoA ligase (ANTEISO15), EC 6.2.1.3
   ATP + CoA + Fatty acid (Anteiso-C15:0) ⇌ fa4coa,Anteiso-C15:0 CoA Anteisopentadecanoyl-CoA + AMP + Diphosphate  (cytoplasm)
   Genes: BN2684_RS11685
   MetaNetX MNXR27602

33. fatty-acid--CoA ligase (ANTEISO17), EC 6.2.1.3
   ATP + CoA + Fatty acid (Anteiso-C17:0) ⇌ fa12coa,Anteiso-C17:0 CoA Anteisoheptadecanoyl-CoA + AMP + Diphosphate  (cytoplasm)
   Genes: BN2684_RS11685
   MetaNetX MNXR27605

34. fatty-acid--CoA ligase (ISO14), EC 6.2.1.3
   ATP + CoA + Fatty acid (Iso-C14:0) ⇌ AMP + fa1coa,Iso-C14:0 CoA Isotetradecanoyl-CoA + Diphosphate  (cytoplasm)
   Genes: BN2684_RS11685
   MetaNetX MNXR27601

35. fatty-acid--CoA ligase (ISO15), EC 6.2.1.3
   ATP + CoA + Fatty acid (Iso-C15:0) ⇌ AMP + fa3coa,Iso-C15:0 CoA Isopentadecanoyl-CoA + Diphosphate  (cytoplasm)
   Genes: BN2684_RS11685
   MetaNetX MNXR27603

36. fatty-acid--CoA ligase (ISO16), EC 6.2.1.3
   ATP + CoA + Fatty acid (iso-C16:0) ⇌ AMP + fa6coa,Iso-C16:0 CoA Isohexadecanoyl-CoA + Diphosphate  (cytoplasm)
   Genes: BN2684_RS11685
   MetaNetX MNXR27604

37. fatty-acid--CoA ligase (ISO17), EC 6.2.1.3
   ATP + CoA + Fatty acid (Iso-C17:0) ⇌ AMP + fa11coa, Iso-C17:0 CoA Isoheptadecanoyl-CoA + Diphosphate  (cytoplasm)
   Genes: BN2684_RS11685
   MetaNetX MNXR27606

38. 3-hydroxyacyl-CoA dehydrogenase (acetoacetyl-CoA), EC 1.1.1.35
   Acetoacetyl-CoA + H+ + NADH ⇌ (S)-3-hydroxybutanoyl-CoA(4-) + NAD+  (cytoplasm)
   Genes: BN2684_RS07800
   MetaNetX MNXR2899

39. 3-hydroxyacyl-CoA dehydrogenase (3-oxohexanoyl-CoA), EC 1.1.1.35
   3-Oxohexanoyl-CoA + H+ + NADH ⇌ (S)-3-Hydroxyhexanoyl-CoA + NAD+  (cytoplasm)
   Genes: BN2684_RS07800
   MetaNetX MNXR2901

40. 3-hydroxyacyl-CoA dehydrogenase (2-Methylacetoacetyl-CoA), EC 1.1.1.35
   (2S,3S)-3-hydroxy-2-methylbutanoyl-CoA(4-) + NAD+ ⇌ 2-methylacetoacetyl-CoA(4-) + H+ + NADH  (cytoplasm)
   Genes: BN2684_RS07800
   MetaNetX MNXR2909

41. 3-hydroxyadipyl-CoA dehydrogenase (NADH), EC 1.1.1.35
   (3S)-3-Hydroxyadipyl-CoA + NAD+ → H+ + NADH + 3-Oxoadipyl-CoA  (cytoplasm)
   Genes: BN2684_RS07800
   MetaNetX MNXR60328

42. beta-ketoacyl-ACP synthase, EC 2.3.1.41
   Acetyl-ACP + H+ + Malonyl-[acyl-carrier protein] → acyl carrier protein + Acetoacetyl-ACP + CO2  (cytoplasm)
   Genes: BN2684_RS20115
   MetaNetX MNXR83172

43. 3-oxoacyl-[acyl-carrier-protein] reductase (n-C4:0), EC 1.1.1.100
   Acetoacetyl-ACP + H+ + NADPH ⇌ (3R)-3-Hydroxyacyl-[acyl-carrier protein] + NADP+  (cytoplasm)
   Genes: BN2684_RS20105
   MetaNetX MNXR74285

44. 3-hydroxyacyl-[acyl-carrier-protein] dehydratase (n-C4:0), EC 4.2.1.59
   (3R)-3-Hydroxyacyl-[acyl-carrier protein] → But-2-enoyl-[acyl-carrier protein] + H2O  (cytoplasm)
   Genes: BN2684_RS01125
   MetaNetX MNXR71008

45. enoyl-[acyl-carrier-protein] reductase (NADH) (n-C4:0), EC 1.3.1.9
   But-2-enoyl-[acyl-carrier protein] + H+ + NADH → Butyryl-ACP (n-C4:0ACP) + NAD+  (cytoplasm)
   Genes: BN2684_RS19625

46. 3-oxoacyl-[acyl-carrier-protein] synthase (n-C6:0), EC 2.3.1.41
   Butyryl-ACP (n-C4:0ACP) + H+ + Malonyl-[acyl-carrier protein] → 3-Oxohexanoyl-[acyl-carrier protein] + acyl carrier protein + CO2  (cytoplasm)
   Genes: BN2684_RS20115
   MetaNetX MNXR81385

47. 3-oxoacyl-[acyl-carrier-protein] reductase (n-C6:0), EC 1.1.1.100
   3-Oxohexanoyl-[acyl-carrier protein] + H+ + NADPH ⇌ (R)-3-Hydroxyhexanoyl-[acyl-carrier protein] + NADP+  (cytoplasm)
   Genes: BN2684_RS20105
   MetaNetX MNXR68190

48. 3-hydroxyacyl-[acyl-carrier-protein] dehydratase (n-C6:0), EC 4.2.1.59
   (R)-3-Hydroxyhexanoyl-[acyl-carrier protein] → H2O + trans-Hex-2-enoyl-[acyl-carrier protein]  (cytoplasm)
   Genes: BN2684_RS01125
   MetaNetX MNXR68177

49. enoyl-[acyl-carrier-protein] reductase (NADH) (n-C6:0), EC 1.3.1.9
   H+ + NADH + trans-Hex-2-enoyl-[acyl-carrier protein] → Hexanoyl-ACP (n-C6:0ACP) + NAD+  (cytoplasm)
   Genes: BN2684_RS19625
   MetaNetX MNXR68780

50. 3-oxoacyl-[acyl-carrier-protein] synthase (n-C8:0), EC 2.3.1.41
   H+ + Hexanoyl-ACP (n-C6:0ACP) + Malonyl-[acyl-carrier protein] → 3-Oxooctanoyl-[acyl-carrier protein] + acyl carrier protein + CO2  (cytoplasm)
   Genes: BN2684_RS20115
   MetaNetX MNXR81386

51. 3-oxoacyl-[acyl-carrier-protein] reductase (n-C8:0), EC 1.1.1.100
   3-Oxooctanoyl-[acyl-carrier protein] + H+ + NADPH ⇌ (R)-3-Hydroxyoctanoyl-[acyl-carrier protein] + NADP+  (cytoplasm)
   Genes: BN2684_RS20105
   MetaNetX MNXR68191

52. 3-hydroxyacyl-[acyl-carrier-protein] dehydratase (n-C8:0), EC 4.2.1.59
   (R)-3-Hydroxyoctanoyl-[acyl-carrier protein] → H2O + trans-Oct-2-enoyl-[acyl-carrier protein]  (cytoplasm)
   Genes: BN2684_RS01125
   MetaNetX MNXR68178

53. enoyl-[acyl-carrier-protein] reductase (NADH) (n-C8:0), EC 1.3.1.9
   H+ + NADH + trans-Oct-2-enoyl-[acyl-carrier protein] → NAD+ + Octanoyl-ACP (n-C8:0ACP)  (cytoplasm)
   Genes: BN2684_RS19625
   MetaNetX MNXR68782

54. 3-oxoacyl-[acyl-carrier-protein] synthase (n-C10:0), EC 2.3.1.41
   H+ + Malonyl-[acyl-carrier protein] + Octanoyl-ACP (n-C8:0ACP) → 3-Oxodecanoyl-[acyl-carrier protein] + acyl carrier protein + CO2  (cytoplasm)
   Genes: BN2684_RS20115
   MetaNetX MNXR81380

55. 3-oxoacyl-[acyl-carrier-protein] reductase (n-C10:0), EC 1.1.1.100
   3-Oxodecanoyl-[acyl-carrier protein] + H+ + NADPH ⇌ (R)-3-Hydroxydecanoyl-[acyl-carrier protein] + NADP+  (cytoplasm)
   Genes: BN2684_RS20105
   MetaNetX MNXR68183

Subsystem: Fatty acid synthesis